Pathway: Porphyrin metabolism - Aminobacter niigataensis
KEGG pathway anj00860
Organism: Aminobacter niigataensis (Prokaryotes > Bacteria > Alphaproteobacteria > Aminobacter)
Genes are placed on KEGG's reference pathway by orthology. The organism may not use every step.
Class: Metabolism > Metabolism of cofactors and vitamins

[Cobalamin biosynthesis, anaerobic, uroporphyrinogen III => sirohydrochlorin => cobyrinate a,c-diamide (module M00924, partly present)]
1. Uroporphyrinogen III => Precorrin 2. 2 S-Adenosyl-L-methionine + Uroporphyrinogen III <=> 2 S-Adenosyl-L-homocysteine + Precorrin 2 (R03194, EC 2.1.1.107). Catalysed by uroporphyrin-III C-methyltransferase / precorrin-2 dehydrogenase / sirohydrochlorin ferrochelatase: cysG (AMD1_0255); uroporphyrin-III C-methyltransferase: cobA (AMD1_2815).
2. Precorrin 2 => Sirohydrochlorin. Precorrin 2 + NAD+ <=> Sirohydrochlorin + NADH + H+ (R03947, EC 1.3.1.76). Catalysed by uroporphyrin-III C-methyltransferase / precorrin-2 dehydrogenase / sirohydrochlorin ferrochelatase: cysG.
3. Sirohydrochlorin => Cobalt-sirohydrochlorin. Reaction R05807. No gene is listed for this step.
4. Cobalt-sirohydrochlorin => Cobalt-factor III. Cobalt-sirohydrochlorin + S-Adenosyl-L-methionine <=> Cobalt-factor III + S-Adenosyl-L-homocysteine (R05808, EC 2.1.1.151). Catalysed by precorrin-2/cobalt-factor-2 C20-methyltransferase: cobI (AMD1_2822).
5. Cobalt-factor III => Cobalt-precorrin 4. S-Adenosyl-L-methionine + Cobalt-factor III + Reduced acceptor <=> S-Adenosyl-L-homocysteine + Cobalt-precorrin 4 + Acceptor (R11580, EC 2.1.1.272). Catalysed by precorrin-3B C17-methyltransferase / cobalt-factor III methyltransferase: cobJ (AMD1_2821).
6. Cobalt-precorrin 4 => Cobalt-precorrin 5A. Cobalt-precorrin 4 + S-Adenosyl-L-methionine <=> Cobalt-precorrin 5A + S-Adenosyl-L-homocysteine (R05810, EC 2.1.1.271). Catalysed by precorrin-4/cobalt-precorrin-4 C11-methyltransferase: cobM (AMD1_2817).
7. Cobalt-precorrin 5A => Cobalt-precorrin 5B. Cobalt-precorrin 5A + H2O <=> Cobalt-precorrin 5B + Acetaldehyde (R07772, EC 3.7.1.12). Catalysed by cobalt-precorrin 5A hydrolase: AMD1_2818.
8. Cobalt-precorrin 5B => Cobalt-precorrin 6. Cobalt-precorrin 5B + S-Adenosyl-L-methionine <=> Cobalt-precorrin 6 + S-Adenosyl-L-homocysteine (R07773, EC 2.1.1.195). Catalysed by cobalt-precorrin-5B (C1)-methyltransferase: cbiD (AMD1_2816).
9. Cobalt-precorrin 6 => Cobalt-dihydro-precorrin 6. Cobalt-precorrin 6 + NADH + H+ <=> Cobalt-dihydro-precorrin 6 + NAD+ (R05812, EC 1.3.1.106). Catalysed by precorrin-6A/cobalt-precorrin-6A reductase: cobK (AMD1_2820).
10. Cobalt-dihydro-precorrin 6 => Cobalt-precorrin 7. Cobalt-dihydro-precorrin 6 + S-Adenosyl-L-methionine <=> Cobalt-precorrin 7 + S-Adenosyl-L-homocysteine + CO2 (R07774, EC 2.1.1.196). Catalysed by precorrin-6B C5,15-methyltransferase / cobalt-precorrin-6B C5,C15-methyltransferase: cobL (AMD1_2819).
11. Cobalt-precorrin 7 => Cobalt-precorrin 8. Cobalt-precorrin 7 + S-Adenosyl-L-methionine <=> Cobalt-precorrin 8 + S-Adenosyl-L-homocysteine (R07775, EC 2.1.1.289). Catalysed by precorrin-6B C5,15-methyltransferase / cobalt-precorrin-6B C5,C15-methyltransferase: cobL.
12. Cobalt-precorrin 8 <=> Cobyrinate (R05814, EC 5.4.99.60). Catalysed by precorrin-8X/cobalt-precorrin-8 methylmutase: cobH (AMD1_2823).
13. Cobyrinate => Cob(II)yrinate a,c diamide. Cobyrinate + 2 L-Glutamine + 2 ATP + 2 H2O <=> Cob(II)yrinate a,c diamide + 2 L-Glutamate + 2 ADP + 2 Orthophosphate (R05815, EC 6.3.5.11). Catalysed by cobyrinic acid a,c-diamide synthase: cobB (AMD1_2814).

[Heme biosynthesis, plants and bacteria, glutamate => heme (module M00121, partly present)]
1. L-Glutamate => L-Glutamyl-tRNA(Glu). tRNA(Glu) + L-Glutamate + ATP <=> L-Glutamyl-tRNA(Glu) + Diphosphate + AMP (R05578, EC 6.1.1.17). Catalysed by glutamyl-tRNA synthetase: gltX (AMD1_3215), gltX (AMD1_3296).
2. L-Glutamyl-tRNA(Glu) => (S)-4-Amino-5-oxopentanoate. Reaction R04109. No gene is listed for this step.
3. (S)-4-Amino-5-oxopentanoate => 5-Aminolevulinate. 5-Aminolevulinate <=> (S)-4-Amino-5-oxopentanoate (R02272, EC 5.4.3.8). Catalysed by glutamate-1-semialdehyde 2,1-aminomutase: hemL (AMD1_1921).
4. 5-Aminolevulinate => Porphobilinogen. 2 5-Aminolevulinate <=> Porphobilinogen + 2 H2O (R00036, EC 4.2.1.24). Catalysed by porphobilinogen synthase: hemB (AMD1_3990).
5. Porphobilinogen => Hydroxymethylbilane. 4 Porphobilinogen + H2O <=> Hydroxymethylbilane + 4 Ammonia (R00084, EC 2.5.1.61). Catalysed by hydroxymethylbilane synthase: hemC (AMD1_1118).
6. Hydroxymethylbilane => Uroporphyrinogen III. Hydroxymethylbilane <=> Uroporphyrinogen III + H2O (R03165, EC 4.2.1.75). Catalysed by uroporphyrinogen-III synthase: AMD1_1119.
7. Uroporphyrinogen III => Coproporphyrinogen III. Uroporphyrinogen III <=> Coproporphyrinogen III + 4 CO2 (R03197, EC 4.1.1.37). Catalysed by uroporphyrinogen decarboxylase: hemE (AMD1_0828).
8. Coproporphyrinogen III => Protoporphyrinogen IX. Coproporphyrinogen III + Oxygen <=> Protoporphyrinogen IX + 2 CO2 + 2 H2O (R03220, EC 1.3.3.3). Catalysed by coproporphyrinogen III oxidase: hemF (AMD1_2292). Alternatively: Coproporphyrinogen III + 2 S-Adenosyl-L-methionine <=> Protoporphyrinogen IX + 2 CO2 + 2 L-Methionine + 2 5'-Deoxyadenosine (R06895, EC 1.3.98.3). Catalysed by oxygen-independent coproporphyrinogen III oxidase: hemN (AMD1_0849), hemN (AMD1_2578).
9. Protoporphyrinogen IX => Protoporphyrin. Protoporphyrinogen IX + 3 Acceptor <=> Protoporphyrin + 3 Reduced acceptor (R12605, EC 1.3.99.-). Catalysed by protoporphyrinogen IX oxidase: AMD1_0829.
10. Protoporphyrin => Heme. Protoporphyrin + Fe2+ <=> Heme + 2 H+ (R00310, EC 4.98.1.1). Catalysed by protoporphyrin/coproporphyrin ferrochelatase: hemH (AMD1_2030).

[Cobalamin biosynthesis, aerobic, uroporphyrinogen III => precorrin 2 => cobyrinate a,c-diamide (module M00925, partly present)]
1. Uroporphyrinogen III => Precorrin 2. Reaction R03194 (cysG, cobA), as in step 1 of module M00924.
2. Precorrin 2 => Precorrin 3A. S-Adenosyl-L-methionine + Precorrin 2 <=> S-Adenosyl-L-homocysteine + Precorrin 3A + H+ (R03948, EC 2.1.1.130). Catalysed by precorrin-2/cobalt-factor-2 C20-methyltransferase: cobI.
3. Precorrin 3A => Precorrin 3B. Precorrin 3A + Oxygen + NADH + H+ <=> Precorrin 3B + NAD+ + H2O (R05217, EC 1.14.13.83). Catalysed by precorrin-3B synthase: sir (AMD1_2824).
4. Precorrin 3B => Precorrin 4. S-Adenosyl-L-methionine + Precorrin 3B <=> S-Adenosyl-L-homocysteine + Precorrin 4 (R05180, EC 2.1.1.131). Catalysed by precorrin-3B C17-methyltransferase / cobalt-factor III methyltransferase: cobJ.
5. Precorrin 4 => Precorrin 5. S-Adenosyl-L-methionine + Precorrin 4 <=> S-Adenosyl-L-homocysteine + Precorrin 5 (R05181, EC 2.1.1.133). Catalysed by precorrin-4/cobalt-precorrin-4 C11-methyltransferase: cobM.
6. Precorrin 5 => Precorrin 6X. Reaction R05219. No gene is listed for this step.
7. Precorrin 6X => Precorrin 6Y. Precorrin 6Y + NADP+ <=> Precorrin 6X + NADPH + H+ (R05150, EC 1.3.1.54). Catalysed by precorrin-6A/cobalt-precorrin-6A reductase: cobK.
8. Precorrin 6Y => Precorrin 8X. 2 S-Adenosyl-L-methionine + Precorrin 6Y <=> 2 S-Adenosyl-L-homocysteine + Precorrin 8X + CO2 (R05149, EC 2.1.1.132). Catalysed by precorrin-6B C5,15-methyltransferase / cobalt-precorrin-6B C5,C15-methyltransferase: cobL.
9. Precorrin 8X <=> Hydrogenobyrinate (R05177, EC 5.4.99.61). Catalysed by precorrin-8X/cobalt-precorrin-8 methylmutase: cobH.
10. Hydrogenobyrinate => Hydrogenobyrinate a,c diamide. Hydrogenobyrinate + 2 L-Glutamine + 2 ATP + 2 H2O <=> Hydrogenobyrinate a,c diamide + 2 Orthophosphate + 2 L-Glutamate + 2 ADP (R05224, EC 6.3.5.9). Catalysed by cobyrinic acid a,c-diamide synthase: cobB.
11. Hydrogenobyrinate a,c diamide => Cob(II)yrinate a,c diamide. Hydrogenobyrinate a,c diamide + Cobalt ion + ATP + H2O <=> Cob(II)yrinate a,c diamide + Orthophosphate + ADP + H+ (R05227, EC 6.6.1.2). Catalysed by cobaltochelatase CobN: AMD1_2825; cobaltochelatase CobS: cobS (AMD1_1695); cobaltochelatase CobT: cobT (AMD1_1696).

[Cobalamin biosynthesis, cobyrinate a,c-diamide => cobalamin (module M00122, partly present)]
1. Cob(II)yrinate a,c diamide => Adenosyl cobyrinate a,c diamide. 2 ATP + 2 Cob(II)yrinate a,c diamide + [Reduced NADPH---hemoprotein reductase] <=> 2 Triphosphate + 2 Adenosyl cobyrinate a,c diamide + [Oxidized NADPH---hemoprotein reductase] (R12184, EC 2.5.1.17). Catalysed by cob(I)alamin adenosyltransferase: AMD1_1742; cob(I)alamin adenosyltransferase: cobO (AMD1_2866).
2. Adenosyl cobyrinate a,c diamide => Adenosyl cobyrinate hexaamide. Adenosyl cobyrinate a,c diamide + 4 L-Glutamine + 4 ATP + 4 H2O <=> Adenosyl cobyrinate hexaamide + 4 L-Glutamate + 4 Orthophosphate + 4 ADP (R05225, EC 6.3.5.10). Catalysed by adenosylcobyric acid synthase: cobQ (AMD1_2945).
3. Adenosyl cobyrinate hexaamide => Adenosyl cobinamide. ATP + Adenosyl cobyrinate hexaamide + (R)-1-Aminopropan-2-ol <=> ADP + Orthophosphate + Adenosyl cobinamide (R07302, EC 6.3.1.10). Catalysed by cobalamin biosynthesis protein CobC: cobC (AMD1_2868); adenosylcobinamide-phosphate synthase: cobD (AMD1_2867).
4. Adenosyl cobinamide => Adenosyl cobinamide phosphate. Adenosyl cobinamide + ATP <=> Adenosyl cobinamide phosphate + ADP (R05221, EC 2.7.1.156). Catalysed by adenosylcobinamide kinase / adenosylcobinamide-phosphate guanylyltransferase: cobP (AMD1_2865). Alternatively: Adenosyl cobinamide + GTP <=> Adenosyl cobinamide phosphate + GDP (R06558, EC 2.7.1.156). Catalysed by adenosylcobinamide kinase / adenosylcobinamide-phosphate guanylyltransferase: cobP.
Alternative to steps 3-4: Adenosyl cobyrinate hexaamide => Adenosyl cobinamide phosphate. Adenosyl cobyrinate hexaamide + D-1-Aminopropan-2-ol O-phosphate + ATP <=> Adenosyl cobinamide phosphate + ADP + Orthophosphate (R06529, EC 6.3.1.10). Catalysed by cobalamin biosynthesis protein CobC: cobC; adenosylcobinamide-phosphate synthase: cobD.
5. Adenosyl cobinamide phosphate => Adenosine-GDP-cobinamide. Adenosyl cobinamide phosphate + GTP <=> Adenosine-GDP-cobinamide + Diphosphate (R05222, EC 2.7.7.62). Catalysed by adenosylcobinamide kinase / adenosylcobinamide-phosphate guanylyltransferase: cobP.
6. New starting compound: Dimethylbenzimidazole => N1-(5-Phospho-alpha-D-ribosyl)-5,6-dimethylbenzimidazole. Nicotinate D-ribonucleotide + Dimethylbenzimidazole <=> Nicotinate + N1-(5-Phospho-alpha-D-ribosyl)-5,6-dimethylbenzimidazole + H+ (R04148, EC 2.4.2.21). Catalysed by nicotinate-nucleotide--dimethylbenzimidazole phosphoribosyltransferase: cobT (AMD1_2812), cobT (AMD1_3168).
7. N1-(5-Phospho-alpha-D-ribosyl)-5,6-dimethylbenzimidazole => alpha-Ribazole. Reaction R04594. No gene is listed for this step.
8. Adenosine-GDP-cobinamide + alpha-Ribazole => Cobamide coenzyme. Cobamide coenzyme + GMP <=> Adenosine-GDP-cobinamide + alpha-Ribazole (R05223, EC 2.7.8.26). Catalysed by adenosylcobinamide-GDP ribazoletransferase: cobS (AMD1_2813).

[Further reactions]
Coproporphyrin III => Fe-coproporphyrin III. Fe-coproporphyrin III + 2 H+ <=> Coproporphyrin III + Fe2+ (R11329, EC 4.99.1.9). Catalysed by protoporphyrin/coproporphyrin ferrochelatase: hemH.
Glycine => 5-Aminolevulinate. Succinyl-CoA + Glycine <=> 5-Aminolevulinate + CoA + CO2 (R00830, EC 2.3.1.37). Catalysed by 5-aminolevulinate synthase: hemA (AMD1_4828).
Sirohydrochlorin => Siroheme. Siroheme + 2 H+ <=> Fe2+ + Sirohydrochlorin (R02864, EC 4.99.1.4). Catalysed by uroporphyrin-III C-methyltransferase / precorrin-2 dehydrogenase / sirohydrochlorin ferrochelatase: cysG.
Cob(II)yrinate a,c diamide => Cob(I)yrinate a,c diamide. 2 Cob(II)yrinate a,c diamide + Reduced FMN <=> 2 Cob(I)yrinate a,c diamide + FMN + 2 H+ (R05218, EC 1.16.8.-). Catalysed by cob(II)yrinic acid a,c-diamide reductase: rutF (AMD1_3859).
Cob(I)yrinate a,c diamide => Adenosyl cobyrinate a,c diamide. Cob(I)yrinate a,c diamide + ATP <=> Adenosyl cobyrinate a,c diamide + Triphosphate (R05220, EC 2.5.1.17). Catalysed by cob(I)alamin adenosyltransferase: AMD1_1742; cob(I)alamin adenosyltransferase: cobO.
Uroporphyrinogen I => Coproporphyrinogen I. Uroporphyrinogen I <=> Coproporphyrinogen I + 4 CO2 (R04972, EC 4.1.1.37). Catalysed by uroporphyrinogen decarboxylase: hemE.
Fe2+ => Fe3+. Oxygen + 4 Fe2+ + 4 H+ <=> 4 Fe3+ + 2 H2O (R00078, EC 1.16.3.1). Catalysed by bacterioferritin: bfr (AMD1_0385).
Heme => Heme O. Heme + H2O + trans,trans-Farnesyl diphosphate <=> Heme O + Diphosphate (R07411, EC 2.5.1.141). Catalysed by heme o synthase: ctaB (AMD1_4526).
Heme O => Heme A. Heme O + H2O + 2 Acceptor <=> Heme A + 2 Reduced acceptor (R07412, EC 1.17.99.9). Catalysed by heme a synthase: ctaA (AMD1_3943).
Heme => Biliverdin-IX-delta + Fe2+. Heme + 3 Reduced acceptor + 3 Oxygen <=> Biliverdin-IX-delta + CO + Fe2+ + 3 Acceptor + 3 H2O (R11816, EC 1.14.99.58). Catalysed by heme oxygenase (biliverdin-IX-beta and delta-forming): AMD1_2219.
Heme => Biliverdin-IX-beta + Fe2+. Heme + 3 Reduced acceptor + 3 Oxygen <=> Biliverdin-IX-beta + CO + Fe2+ + 3 Acceptor + 3 H2O (R11817, EC 1.14.99.58). Catalysed by heme oxygenase (biliverdin-IX-beta and delta-forming): AMD1_2219.
Cob(I)alamin => Cobamide coenzyme. ATP + Cob(I)alamin <=> Triphosphate + Cobamide coenzyme (R01492, EC 2.5.1.17). Catalysed by cob(I)alamin adenosyltransferase: AMD1_1742; cob(I)alamin adenosyltransferase: cobO.
Cobinamide => Adenosyl cobinamide. ATP + Cobinamide <=> Triphosphate + Adenosyl cobinamide (R07268, EC 2.5.1.17). Catalysed by cob(I)alamin adenosyltransferase: AMD1_1742; cob(I)alamin adenosyltransferase: cobO.
